Reactions with no subsystem in Companilactobacillus allii (part 1 of 2)
Subsystem of Lactobacillus sp. WiKim39 strain WiKim39 (Tjmoutinho/Lactobacillus), a genome-scale metabolic model of Companilactobacillus allii. It holds 262 reactions and 206 genes.

1. N-Acyl-L-aspartate amidohydrolase (rxn00390_c), EC 3.5.1.15
   H2O + N-Acyl-L-aspartate ⇌ L-Aspartate + Carboxylic acid  (cytosol)
   Genes: 1847728_._3_._peg_._573

2. aminopeptidase (rxn12637_c), EC 3.4.13.18
   H2O + gly-asp-L ⇌ Glycine + L-Aspartate  (cytosol)
   Genes: (1847728_._3_._peg_._1241 or 1847728_._3_._peg_._1875) or 1847728_._3_._peg_._1268

3. Gly-Phe aminopeptidase (rxn12846_c), EC 3.4.11.2
   H2O + Gly-Phe ⇌ Glycine + L-Phenylalanine  (cytosol)
   Genes: (1847728_._3_._peg_._1241 or 1847728_._3_._peg_._1875) or 1847728_._3_._peg_._1268

4. aminopeptidase (rxn12641_c), EC 3.4.13.18
   H2O + L-alanylglycine ⇌ Glycine + L-Alanine  (cytosol)
   Genes: (1847728_._3_._peg_._1241 or 1847728_._3_._peg_._1875) or 1847728_._3_._peg_._1268

5. Gly-Try aminopeptidase (rxn12847_c), EC 3.4.11.2
   H2O + Gly-Tyr ⇌ Glycine + L-Tyrosine  (cytosol)
   Genes: (1847728_._3_._peg_._1241 or 1847728_._3_._peg_._1875) or 1847728_._3_._peg_._1268

6. aminopeptidase (rxn12646_c), EC 3.4.13.18
   H2O + Gly-Gln ⇌ Glycine + L-Glutamine  (cytosol)
   Genes: (1847728_._3_._peg_._1241 or 1847728_._3_._peg_._1875) or 1847728_._3_._peg_._1268

7. Gly-Cys aminopeptidase (rxn12844_c), EC 3.4.11.2
   H2O + Gly-Cys ⇌ Glycine + L-Cysteine  (cytosol)
   Genes: (1847728_._3_._peg_._1241 or 1847728_._3_._peg_._1875) or 1847728_._3_._peg_._1268

8. methionyl aminopeptidase (rxn12634_c)
   H2O + gly-glu-L ⇌ L-Glutamate + Glycine  (cytosol)
   Genes: (1847728_._3_._peg_._1241 or 1847728_._3_._peg_._1875) or 1847728_._3_._peg_._1268

9. 10-Formyltetrahydrofolate:L-glutamate ligase (ADP-forming) (rxn01210_c), EC 6.3.2.12, 6.3.2.17
   ATP + L-Glutamate + 10-Formyltetrahydrofolate → ADP + Phosphate + H+ + 10-Formyl-THF-L-glutamate  (cytosol)
   Genes: 1847728_._3_._peg_._2242 and 1847728_._3_._peg_._2242

10. methionyl aminopeptidase (rxn12640_c)
   H2O + ala-L-glu-L ⇌ L-Glutamate + L-Alanine  (cytosol)
   Genes: (1847728_._3_._peg_._1241 or 1847728_._3_._peg_._1875) or 1847728_._3_._peg_._1268

11. 4-Hydroxy-L-glutamate:2-oxoglutarate aminotransferase (rxn02339_c), EC 2.6.1.23
   2-Oxoglutarate + 4-Hydroxy-L-glutamate ⇌ L-Glutamate + 4-Hydroxy-2-oxoglutarate  (cytosol)
   Genes: 1847728_._3_._peg_._1508 or 1847728_._3_._peg_._1509

12. ATP:L-glutamate 1-phosphotransferase (rxn00181_c), EC 2.7.2.13
   ATP + L-Glutamate + H+ ⇌ ADP + L-Glutamyl 1-phosphate  (cytosol)
   Genes: 1847728_._3_._peg_._1450

13. GramPositiveBiomass auto biomass (bio1)
   41.2914 ATP + 0.00793966 NAD + 0.00793966 NADP + 0.00793966 CoA + 0.00793966 FAD + 0.00793966 Pyridoxal phosphate + 0.00793966 S-Adenosyl-L-methionine + 0.261005 L-Glutamate + 0.00793966 Heme + 0.00793966 Mn2+ + 0.409331 Glycine + 0.00793966 Zn2+ + 0.267561 L-Alanine + 0.0424026 GTP + 0.323695 L-Lysine + 0.148326 L-Aspartate + 0.00793966 GSH + 0.00793966 Sulfate + 0.193398 L-Arginine + 0.0261242 CTP + 0.261005 L-Glutamine + 0.216753 L-Serine + 0.00793966 TPP + 0.00793966 Cu2+ + 0.113498 L-Methionine + 0.0282247 UTP + 0.00793966 Ca2+ + 0.0544956 L-Tryptophan + 0.176189 L-Phenylalanine + 41.257 H+ + 0.11104 L-Tyrosine + 0.056954 L-Cysteine + 0.00793966 Tetrahydrofolate + 0.00793966 Cl- + 0.34746 L-Leucine + 0.0173709 dATP + 0.00793966 Putrescine + 0.0819482 L-Histidine + 0.161028 L-Proline + 0.148326 L-Asparagine + 0.00793966 Co2+ + 0.307716 L-Valine + 0.186842 L-Threonine + 0.00793966 Calomide + 0.00793966 10-Formyltetrahydrofolate + 0.00793966 K+ + 0.00793966 Riboflavin + 0.00950655 dGTP + 0.00793966 Mg + 0.00793966 Spermidine + 0.270429 L-Isoleucine + 0.00793966 5-Methyltetrahydrofolate + 0.00950655 dCTP + 0.0173709 TTP + 0.00793966 Siroheme + 0.00180606 Bactoprenyl diphosphate + 0.00793966 Fe2+ + 0.00793966 fe3 + 0.00180606 tcam + 0.00793966 ACP + 0.00793966 2-Demethylmenaquinone 8 + 0.00793966 Menaquinone 8 + 0.00858713 phosphatidylethanolamine dioctadecanoyl + 0.00858713 Phosphatidylglycerol dioctadecanoyl + 0.00793966 Ubiquinone-8 + 0.00180606 Peptidoglycan polymer (n subunits) + 0.00180606 glycerol teichoic acid (n=45), linked, unsubstituted + 0.00180606 glycerol teichoic acid (n=45), linked, D-ala substituted + 0.00180606 glycerol teichoic acid (n=45), linked, glucose substituted + 0.00858713 Diisoheptadecanoylphosphatidylethanolamine + 0.00858713 Dianteisoheptadecanoylphosphatidylethanolamine + 0.00858713 Diisoheptadecanoylphosphatidylglycerol + 0.00858713 Dianteisoheptadecanoylphosphatidylglycerol + 0.00180606 Stearoyllipoteichoic acid (n=24), linked, unsubstituted + 0.00180606 Isoheptadecanoyllipoteichoic acid (n=24), linked, unsubstituted + 0.00180606 Anteisoheptadecanoyllipoteichoic acid (n=24), linked, unsubstituted + 0.00180606 Stearoyllipoteichoic acid (n=24), linked, glucose substituted + 0.00180606 Isoheptadecanoyllipoteichoic acid (n=24), linked, glucose substituted + 0.00180606 Anteisoheptadecanoyllipoteichoic acid (n=24), linked, glucose substituted + 0.00180606 Stearoyllipoteichoic acid (n=24), linked, N-acetyl-D-glucosamine + 0.00180606 Isoheptadecanoyllipoteichoic acid (n=24), linked, N-acetyl-D-glucosamine + 0.00180606 Anteisoheptadecanoyllipoteichoic acid (n=24), linked, N-acetyl-D-glucosamine + 0.00180606 Stearoyllipoteichoic acid (n=24), linked, D-alanine substituted + 0.00180606 Isoheptadecanoyllipoteichoic acid (n=24), linked, D-alanine substituted + 0.00180606 Anteisoheptadecanoyllipoteichoic acid (n=24), linked, D-alanine substituted + 0.00858713 Stearoylcardiolipin (B. subtilis) + 0.00858713 Isoheptadecanoylcardiolipin (B. subtilis) + 0.00858713 Anteisoheptadecanoylcardiolipin (B. subtilis) + Protein biosynthesis + DNA replication + RNA transcription → 45.354 H2O + 41.257 ADP + 41.2491 Phosphate + 0.184901 PPi + 0.00793966 Dimethylbenzimidazole + 0.00793966 Cobinamide + Biomass + 0.00793966 apo-ACP + 0.00722423 Peptidoglycan polymer (n-1 subunits)  (cytosol)

14. Peptidoglycan subunit synthesis (rxn10199_c)
   Undecaprenyl-diphospho-N-acetylmuramoyl--N-acetylglucosamine-L-ala-D-glu-meso-2-6-diaminopimeloyl-D-ala-D-ala + Peptidoglycan polymer (n-1 subunits) ⇌ Bactoprenyl diphosphate + Peptidoglycan polymer (n subunits)  (cytosol)
   Genes: 1847728_._3_._peg_._12 or 1847728_._3_._peg_._1632 or 1847728_._3_._peg_._1965 or 1847728_._3_._peg_._609

15. Teichoic acid (glucose substituted) export (rxn10195_c), EC 3.6.3.40
   Prenol-45n teichoic acid-glucose substituted + Peptidoglycan polymer (n-1 subunits) → H+ + Undecaprenylphosphate + glycerol teichoic acid (n=45), linked, glucose substituted  (cytosol)

16. Teichoic acid (unsubstituted) export (rxn10194_c), EC 3.6.3.40
   Prenol-45n teichoic acid + Peptidoglycan polymer (n-1 subunits) → H+ + Undecaprenylphosphate + glycerol teichoic acid (n=45), linked, unsubstituted  (cytosol)

17. Teichoic acid (D-alanine substituted) export (rxn10196_c), EC 3.6.3.40
   Prenol-45n teichoic acid-alanine substituted + Peptidoglycan polymer (n-1 subunits) → H+ + Undecaprenylphosphate + glycerol teichoic acid (n=45), linked, D-ala substituted  (cytosol)

18. methionyl aminopeptidase (rxn12644_c)
   H2O + ala-L-Thr-L ⇌ L-Alanine + L-Threonine  (cytosol)
   Genes: (1847728_._3_._peg_._1241 or 1847728_._3_._peg_._1875) or 1847728_._3_._peg_._1268

19. aminopeptidase (rxn12639_c), EC 3.4.13.18
   H2O + Ala-Gln ⇌ L-Alanine + L-Glutamine  (cytosol)
   Genes: (1847728_._3_._peg_._1241 or 1847728_._3_._peg_._1875) or 1847728_._3_._peg_._1268

20. aminopeptidase (rxn12633_c), EC 3.4.13.18
   H2O + ala-L-asp-L ⇌ L-Alanine + L-Aspartate  (cytosol)
   Genes: (1847728_._3_._peg_._1241 or 1847728_._3_._peg_._1875) or 1847728_._3_._peg_._1268

21. aminopeptidase (rxn12642_c), EC 3.4.13.18
   H2O + Ala-His ⇌ L-Alanine + L-Histidine  (cytosol)
   Genes: (1847728_._3_._peg_._1241 or 1847728_._3_._peg_._1875) or 1847728_._3_._peg_._1268

22. methionyl aminopeptidase (rxn12636_c)
   H2O + H+ + met-L-ala-L ⇌ L-Alanine + L-Methionine  (cytosol)
   Genes: (1847728_._3_._peg_._1241 or 1847728_._3_._peg_._1875) or 1847728_._3_._peg_._1268

23. aminopeptidase (rxn12635_c), EC 3.4.13.18
   H2O + Gly-Met ⇌ Glycine + L-Methionine  (cytosol)
   Genes: (1847728_._3_._peg_._1241 or 1847728_._3_._peg_._1875) or 1847728_._3_._peg_._1268

24. Gly-Leu aminopeptidase (rxn12845_c), EC 3.4.11.2
   H2O + Gly-Leu ⇌ Glycine + L-Leucine  (cytosol)
   Genes: (1847728_._3_._peg_._1241 or 1847728_._3_._peg_._1875) or 1847728_._3_._peg_._1268

25. Glycodeoxycholate amidohydrolase (rxn03094_c), EC 3.5.1.24
   H2O + Glycodeoxycholate ⇌ Glycine + Deoxycholate  (cytosol)
   Genes: 1847728_._3_._peg_._1196 or 1847728_._3_._peg_._1921 or 1847728_._3_._peg_._982

26. methionyl aminopeptidase (rxn12645_c)
   H2O + gly-asn-L ⇌ Glycine + L-Asparagine  (cytosol)
   Genes: (1847728_._3_._peg_._1241 or 1847728_._3_._peg_._1875) or 1847728_._3_._peg_._1268

27. Taurodeoxycholate amidohydrolase (rxn03095_c), EC 3.5.1.24
   H2O + Taurodeoxycholate ⇌ Taurine + Deoxycholate  (cytosol)
   Genes: 1847728_._3_._peg_._1196 or 1847728_._3_._peg_._1921 or 1847728_._3_._peg_._982

28. L-Histidinol:NAD+ oxidoreductase (rxn00859_c), EC 1.1.1.23
   H2O + 2 NAD + L-Histidinol ⇌ 2 NADH + 3 H+ + L-Histidine  (cytosol)
   Genes: 1847728_._3_._peg_._1336

29. thiazole phosphate synthesis (rxn09310_c)
   ATP + L-Tyrosine + L-Cysteine + 1-deoxy-D-xylulose5-phosphate → H2O + CO2 + PPi + AMP + L-Alanine + 2 H+ + 4-Methyl-5--2-phosphoethyl-thiazole + 4-Hydroxy-benzylalcohol  (cytosol)
   Genes: 1847728_._3_._peg_._1285 or 1847728_._3_._peg_._2213

30. O-Acylcarnitine acylhydrolase (rxn06062_c), EC 3.1.1.28
   H2O + O-Acylcarnitine ⇌ Carboxylic acid + H+ + Carnitine  (cytosol)
   Genes: 1847728_._3_._peg_._1379

31. Acyl-CoA hydrolase (rxn05824_c), EC 3.1.2.18, 3.1.2.19, 3.1.2.20
   H2O + Acyl-CoA ⇌ CoA + Carboxylic acid + 2 H+  (cytosol)
   Genes: 1847728_._3_._peg_._1219

32. rxn07056 (rxn07056_c), EC 3.5.1.1, 3.5.1.12, 3.5.1.19
   H2O + Amide ⇌ NH3 + Carboxylic acid  (cytosol)
   Genes: 1847728_._3_._peg_._1322

33. FACOAL160(ISO) (rxn05250_c), EC 6.2.1.3
   ATP + CoA + fa6 → PPi + AMP + fa6coa  (cytosol)
   Genes: 1847728_._3_._peg_._829 or 1847728_._3_._peg_._873

34. DNA replication (rxn13783_c)
   → DNA replication  (cytosol)
   Genes: (1847728_._3_._peg_._1119 or 1847728_._3_._peg_._1832 or 1847728_._3_._peg_._2037 or 1847728_._3_._peg_._598) and 1847728_._3_._peg_._1200 and 1847728_._3_._peg_._1653 and 1847728_._3_._peg_._1708 and 1847728_._3_._peg_._1724 and 1847728_._3_._peg_._1998 and 1847728_._3_._peg_._1999 and 1847728_._3_._peg_._2058 and 1847728_._3_._peg_._2073 and 1847728_._3_._peg_._2079 and 1847728_._3_._peg_._2080 and 1847728_._3_._peg_._2092 and 1847728_._3_._peg_._591 and 1847728_._3_._peg_._592 and 1847728_._3_._peg_._595 and 1847728_._3_._peg_._596 and 1847728_._3_._peg_._66

35. ATP:guanidinoethyyl-methyl-phosphate phosphotransferase (rxn03046_c), EC 2.7.3.7
   ATP + Guanidinoethyl methyl phosphate ⇌ ADP + H+ + N'-Phosphoguanidinoethyl methyl phosphate  (cytosol)
   Genes: 1847728_._3_._peg_._2356

36. O-Succinylbenzoyl-CoA 1,4-dihydroxy-2-naphthoate-lyase (rxn02898_c), EC 4.1.3.36
   Succinylbenzoyl-CoA → CoA + 1-4-Dihydroxy-2-naphthoate  (cytosol)
   Genes: 1847728_._3_._peg_._954

37. ATP:D-ribose-5-phosphate 1-phosphotransferase (rxn00771_c), EC 2.7.1.18
   ATP + H+ + ribose-5-phosphate ⇌ ADP + Ribose 1,5-bisphosphate  (cytosol)
   Genes: 1847728_._3_._peg_._2273

38. isohexadecanoyl-phosphatidate cytidylyltransferase (rxn10225_c), EC 2.7.7.41
   CTP + 1,2-diisohexadecanoyl-sn-glycerol 3-phosphate ⇌ PPi + H+ + CDP-1,2-diisohexadecanoylglycerol  (cytosol)
   Genes: 1847728_._3_._peg_._1754

39. isohexadecanoyl-CDPdiacylglycerol:sn-glycerol-3-phosphate 3-phosphatidyltransferase (rxn10264_c), EC 2.7.8.5
   Glycerol-3-phosphate + CDP-1,2-diisohexadecanoylglycerol ⇌ CMP + Diisohexadecanoylphosphatidylglycerophosphate  (cytosol)
   Genes: 1847728_._3_._peg_._1388

40. rxn03463 (rxn03463_c), EC 2.4.99.8
   CMP-N-acetylneuraminate + GT1a ⇌ CMP + H+ + GQ1  (cytosol)
   Genes: 1847728_._3_._peg_._1702

41. Acylneuraminyl hydrolase (rxn03465_c), EC 3.2.1.18
   Neu5Ac + GT1b ⇌ H2O + GQ1  (cytosol)
   Genes: 1847728_._3_._peg_._2470 or 1847728_._3_._peg_._290

42. ATP:nucleoside-phosphate phosphotransferase (rxn05814_c), EC 2.7.4.4
   ATP + Nucleoside phosphate ⇌ ADP + NDP  (cytosol)
   Genes: 1847728_._3_._peg_._1706

43. myristoyl-lipoteichoic acid synthesis (n=24), unlinked, D-alanine substituted (rxn10317_c)
   24 ATP + 24 D-Alanine + Myristoyllipoteichoic acid (n=24), linked, unsubstituted → 24 PPi + 24 AMP + 50 H+ + Myristoyllipoteichoic acid (n=24), linked, D-alanine substituted  (cytosol)
   Genes: 1847728_._3_._peg_._276

44. Formate:dihydrofolate ligase (ADP-forming) (rxn01604_c), EC 6.3.4.17
   ATP + Formate + Dihydrofolate ⇌ ADP + Phosphate + 10-Formyldihydrofolate  (cytosol)
   Genes: 1847728_._3_._peg_._1136

45. CDP-diacylglycerol synthetase (n-C14:1) (rxn08308_c), EC 2.7.7.41
   CTP + 1,2-ditetradec-7-enoyl-sn-glycerol 3-phosphate ⇌ PPi + H+ + CDP-1,2-ditetradec-7-enoylglycerol  (cytosol)
   Genes: 1847728_._3_._peg_._1754

46. Phosphatidylglycerol synthase (n-C14:1) (rxn09110_c), EC 2.7.8.5
   Glycerol-3-phosphate + CDP-1,2-ditetradec-7-enoylglycerol ⇌ CMP + Phosphatidylglycerophosphate ditetradec-7-enoyl  (cytosol)
   Genes: 1847728_._3_._peg_._1388

47. O3-acetyl-L-serine:thiosulfate 2-amino-2-carboxyethyltransferase (reducing, L-cysteine-forming) (rxn05733_c), EC 2.5.1.47, 2.5.1.49
   H2S2O3 + O-Acetyl-L-serine + trdrd → Acetate + H+ + Sulfite + L-Cysteine + trdox  (cytosol)
   Genes: 1847728_._3_._peg_._1317

48. Glycerophosphodiester phosphodiesterase (Glycerophosphoglycerol) (rxn08669_c), EC 3.1.4.46
   H2O + Glycerophosphoglycerol ⇌ H+ + Glycerol-3-phosphate + Glycerol  (cytosol)
   Genes: 1847728_._3_._peg_._10 or 1847728_._3_._peg_._1051 or 1847728_._3_._peg_._454

49. isopentadecanoyl-CDPdiacylglycerol:sn-glycerol-3-phosphate 3-phosphatidyltransferase (rxn10262_c), EC 2.7.8.5
   Glycerol-3-phosphate + CDP-1,2-diisopentadecanoylglycerol ⇌ CMP + Diisopentadecanoylphosphatidylglycerophosphate  (cytosol)
   Genes: 1847728_._3_._peg_._1388

50. anteisopentadecanoyl-CDPdiacylglycerol:sn-glycerol-3-phosphate 3-phosphatidyltransferase (rxn10263_c), EC 2.7.8.5
   Glycerol-3-phosphate + CDP-1,2-dianteisopentadecanoylglycerol ⇌ CMP + Dianteisopentadecanoylphosphatidylglycerophosphate  (cytosol)
   Genes: 1847728_._3_._peg_._1388

51. Phosphatidylglycerol synthase (n-C16:0) (rxn09111_c), EC 2.7.8.5
   Glycerol-3-phosphate + CDP-1,2-dihexadecanoylglycerol ⇌ CMP + Phosphatidylglycerophosphate dihexadecanoyl  (cytosol)
   Genes: 1847728_._3_._peg_._1388

52. Phosphatidylglycerol synthase (n-C18:1) (rxn09114_c), EC 2.7.8.5
   Glycerol-3-phosphate + CDP-1,2-dioctadec-11-enoylglycerol ⇌ CMP + Phosphatidylglycerophosphate dioctadec-11-enoyl  (cytosol)
   Genes: 1847728_._3_._peg_._1388

53. glycerol-3-phosphate dehydrogenase (menaquinone-8) (rxn08557_c), EC 1.1.99.5
   Glycerol-3-phosphate + Menaquinone 8 → Glycerone-phosphate + Menaquinol 8  (cytosol)
   Genes: 1847728_._3_._peg_._208

54. Phosphatidylglycerol synthase (n-C18:0) (rxn09113_c), EC 2.7.8.5
   Glycerol-3-phosphate + CDP-1,2-dioctadecanoylglycerol ⇌ CMP + Phosphatidylglycerophosphate dioctadecanoyl  (cytosol)
   Genes: 1847728_._3_._peg_._1388

55. anteisoheptadecanoyl-CDPdiacylglycerol:sn-glycerol-3-phosphate 3-phosphatidyltransferase (rxn10260_c), EC 2.7.8.5
   Glycerol-3-phosphate + CDP-1,2-dianteisoheptadecanoylglycerol ⇌ CMP + Dianteisoheptadecanoylphosphatidylglycerophosphate  (cytosol)
   Genes: 1847728_._3_._peg_._1388

56. anteisoheptadecanoyl-Phosphatidylglycerophosphate phosphohydrolase (rxn10266_c), EC 3.1.3.27
   H2O + Dianteisoheptadecanoylphosphatidylglycerophosphate → Phosphate + H+ + Dianteisoheptadecanoylphosphatidylglycerol  (cytosol)

57. anteisoheptadecanoyl-cardiolipin synthase (rxn10338_c)
   2 Dianteisoheptadecanoylphosphatidylglycerol → Glycerol + Anteisoheptadecanoylcardiolipin (B. subtilis)  (cytosol)

58. Phosphatidylglycerol synthase (n-C14:0) (rxn09109_c), EC 2.7.8.5
   Glycerol-3-phosphate + CDP-1,2-ditetradecanoylglycerol ⇌ CMP + Phosphatidylglycerophosphate ditetradecanoyl  (cytosol)
   Genes: 1847728_._3_._peg_._1388

59. isoheptadecanoyl-CDPdiacylglycerol:sn-glycerol-3-phosphate 3-phosphatidyltransferase (rxn10259_c), EC 2.7.8.5
   Glycerol-3-phosphate + CDP-1,2-diisoheptadecanoylglycerol ⇌ CMP + Diisoheptadecanoylphosphatidylglycerophosphate  (cytosol)
   Genes: 1847728_._3_._peg_._1388

60. isoheptadecanoyl-Phosphatidylglycerophosphate phosphohydrolase (rxn10265_c), EC 3.1.3.27
   H2O + Diisoheptadecanoylphosphatidylglycerophosphate → Phosphate + H+ + Diisoheptadecanoylphosphatidylglycerol  (cytosol)

61. isoheptadecanoyl-cardiolipin synthase (rxn10337_c)
   2 Diisoheptadecanoylphosphatidylglycerol → Glycerol + Isoheptadecanoylcardiolipin (B. subtilis)  (cytosol)

62. isotetradecanoyl-CDPdiacylglycerol:sn-glycerol-3-phosphate 3-phosphatidyltransferase (rxn10261_c), EC 2.7.8.5
   Glycerol-3-phosphate + CDP-1,2-diisotetradecanoylglycerol ⇌ CMP + Diisotetradecanoylphosphatidylglycerophosphate  (cytosol)
   Genes: 1847728_._3_._peg_._1388

63. Phosphatidylglycerol synthase (n-C12:0) (rxn09108_c), EC 2.7.8.5
   Glycerol-3-phosphate + CDP-1,2-didodecanoylglycerol ⇌ CMP + Phosphatidylglycerophosphate didodecanoyl  (cytosol)
   Genes: 1847728_._3_._peg_._1388

64. Phosphatidylglycerol synthase (n-C16:1) (rxn09112_c), EC 2.7.8.5
   Glycerol-3-phosphate + CDP-1,2-dihexadec-9-enoylglycerol ⇌ CMP + Phosphatidylglycerophosphate dihexadec-9-enoyl  (cytosol)
   Genes: 1847728_._3_._peg_._1388

65. anteisoheptadecanoyl-glycerol-3-phosphate O-acyltransferase (rxn10206_c), EC 2.3.1.15
   Glycerol-3-phosphate + fa12coa → CoA + 1-anteisoheptadecanoyl-sn-glycerol 3-phosphate  (cytosol)

66. anteisoheptadecanoyl-1-acylglycerol-3-phosphate O-acyltransferase (rxn10215_c), EC 2.3.1.51
   fa12coa + 1-anteisoheptadecanoyl-sn-glycerol 3-phosphate → CoA + H+ + 1,2-dianteisoheptadecanoyl-sn-glycerol 3-phosphate  (cytosol)

67. anteisoheptadecanoyl-phosphatidate cytidylyltransferase (rxn10221_c), EC 2.7.7.41
   CTP + 1,2-dianteisoheptadecanoyl-sn-glycerol 3-phosphate ⇌ PPi + H+ + CDP-1,2-dianteisoheptadecanoylglycerol  (cytosol)
   Genes: 1847728_._3_._peg_._1754

68. anteisoheptadecanoyl-CDPdiacylglycerol-serine O-phosphatidyltransferase (rxn10227_c), EC 2.7.8.8
   L-Serine + CDP-1,2-dianteisoheptadecanoylglycerol → CMP + 2 H+ + Dianteisoheptadecanoylphosphatidylserine  (cytosol)

69. anteisoheptadecanoyl-phosphatidylserine decarboxylase (rxn10233_c), EC 4.1.1.65
   2 H+ + Dianteisoheptadecanoylphosphatidylserine → CO2 + Dianteisoheptadecanoylphosphatidylethanolamine  (cytosol)

70. anteisoheptadecanoyl-phosphatidic acid phosphatase (rxn10239_c), EC 3.1.3.4
   H2O + 1,2-dianteisoheptadecanoyl-sn-glycerol 3-phosphate → Phosphate + H+ + 1,2-Dianteisoheptadecanoyl-sn-glycerol  (cytosol)

71. anteisoheptadecanoyl-UDP-glucosyltransferase (monoglucosyl) (rxn10284_c)
   UDP-glucose + 1,2-Dianteisoheptadecanoyl-sn-glycerol → UDP + Monoglucosyl-1,2 dianteisoheptadecanoylglycerol  (cytosol)

72. anteisoheptadecanoyl-UDP-glucosyltransferase (diglucosyl) (rxn10275_c)
   UDP-glucose + Monoglucosyl-1,2 dianteisoheptadecanoylglycerol → UDP + Diglucosyl-1,2 dianteisoheptadecanoylglycerol  (cytosol)

73. anteisoheptadecanoyl-lipoteichoic acid synthesis (n=24), linked, unsubstituted (rxn10293_c), EC 2.7.8.12
   24 CDPglycerol + Diglucosyl-1,2 dianteisoheptadecanoylglycerol → 24 CMP + 24 H+ + Anteisoheptadecanoyllipoteichoic acid (n=24), linked, unsubstituted  (cytosol)

74. anteisoheptadecanoyl-lipoteichoic acid synthesis (n=24), unlinked, D-alanine substituted (rxn10320_c)
   24 ATP + 24 D-Alanine + Anteisoheptadecanoyllipoteichoic acid (n=24), linked, unsubstituted → 24 PPi + 24 AMP + 48 H+ + Anteisoheptadecanoyllipoteichoic acid (n=24), linked, D-alanine substituted  (cytosol)
   Genes: 1847728_._3_._peg_._276

75. anteisoheptadecanoyl-lipoteichoic acid synthesis (n=24), linked, N-acetylglucosamine substituted (rxn10311_c), EC 2.7.8.-
   24 UDP-N-acetylglucosamine + Anteisoheptadecanoyllipoteichoic acid (n=24), linked, unsubstituted → 24 UDP + Anteisoheptadecanoyllipoteichoic acid (n=24), linked, N-acetyl-D-glucosamine  (cytosol)

76. anteisoheptadecanoyl-lipoteichoic acid synthesis (n=24), linked, glucose substituted (rxn10302_c), EC 2.4.1.52
   24 UDP-glucose + Anteisoheptadecanoyllipoteichoic acid (n=24), linked, unsubstituted → 24 UDP + Anteisoheptadecanoyllipoteichoic acid (n=24), linked, glucose substituted  (cytosol)

77. isoheptadecanoyl-glycerol-3-phosphate O-acyltransferase (rxn10205_c), EC 2.3.1.15
   Glycerol-3-phosphate + fa11coa → CoA + 1-isoheptadecanoyl-sn-glycerol 3-phosphate  (cytosol)

78. isoheptadecanoyl-1-acylglycerol-3-phosphate O-acyltransferase (rxn10214_c), EC 2.3.1.51
   fa11coa + 1-isoheptadecanoyl-sn-glycerol 3-phosphate → CoA + H+ + 1,2-diisoheptadecanoyl-sn-glycerol 3-phosphate  (cytosol)

79. isoheptadecanoyl-phosphatidate cytidylyltransferase (rxn10220_c), EC 2.7.7.41
   CTP + 1,2-diisoheptadecanoyl-sn-glycerol 3-phosphate ⇌ PPi + H+ + CDP-1,2-diisoheptadecanoylglycerol  (cytosol)
   Genes: 1847728_._3_._peg_._1754

80. isoheptadecanoyl-CDPdiacylglycerol-serine O-phosphatidyltransferase (rxn10226_c), EC 2.7.8.8
   L-Serine + CDP-1,2-diisoheptadecanoylglycerol → CMP + 2 H+ + Diisoheptadecanoylphosphatidylserine  (cytosol)

81. isoheptadecanoyl-phosphatidylserine decarboxylase (rxn10232_c), EC 4.1.1.65
   2 H+ + Diisoheptadecanoylphosphatidylserine → CO2 + Diisoheptadecanoylphosphatidylethanolamine  (cytosol)

82. isoheptadecanoyl-phosphatidic acid phosphatase (rxn10238_c), EC 3.1.3.4
   H2O + 1,2-diisoheptadecanoyl-sn-glycerol 3-phosphate → Phosphate + H+ + 1,2-Diisoheptadecanoyl-sn-glycerol  (cytosol)

83. isoheptadecanoyl-UDP-glucosyltransferase (monoglucosyl) (rxn10283_c)
   UDP-glucose + 1,2-Diisoheptadecanoyl-sn-glycerol → UDP + Monoglucosyl-1,2 diisoheptadecanoylglycerol  (cytosol)

84. isoheptadecanoyl-UDP-glucosyltransferase (diglucosyl) (rxn10274_c)
   UDP-glucose + Monoglucosyl-1,2 diisoheptadecanoylglycerol → UDP + Diglucosyl-1,2 diisoheptadecanoylglycerol  (cytosol)

85. isoheptadecanoyl-lipoteichoic acid synthesis (n=24), linked, unsubstituted (rxn10292_c), EC 2.7.8.12
   24 CDPglycerol + Diglucosyl-1,2 diisoheptadecanoylglycerol → 24 CMP + 24 H+ + Isoheptadecanoyllipoteichoic acid (n=24), linked, unsubstituted  (cytosol)

86. isoheptadecanoyl-lipoteichoic acid synthesis (n=24), unlinked, D-alanine substituted (rxn10319_c)
   24 ATP + 24 D-Alanine + Isoheptadecanoyllipoteichoic acid (n=24), linked, unsubstituted → 24 PPi + 24 AMP + 48 H+ + Isoheptadecanoyllipoteichoic acid (n=24), linked, D-alanine substituted  (cytosol)
   Genes: 1847728_._3_._peg_._276

87. isoheptadecanoyl-lipoteichoic acid synthesis (n=24), linked, glucose substituted (rxn10301_c), EC 2.4.1.52
   24 UDP-glucose + Isoheptadecanoyllipoteichoic acid (n=24), linked, unsubstituted → 24 UDP + Isoheptadecanoyllipoteichoic acid (n=24), linked, glucose substituted  (cytosol)

88. isoheptadecanoyl-lipoteichoic acid synthesis (n=24), linked, N-acetylglucosamine substituted (rxn10310_c), EC 2.7.8.-
   24 UDP-N-acetylglucosamine + Isoheptadecanoyllipoteichoic acid (n=24), linked, unsubstituted → 24 UDP + Isoheptadecanoyllipoteichoic acid (n=24), linked, N-acetyl-D-glucosamine  (cytosol)

89. Lysophospholipase L2 (2-acylglycerophosphotidate, n-C18:0) (rxn08822_c), EC 3.1.1.5
   2 H+ + Glycerol-3-phosphate + ocdca → H2O + 2-octadecanoyl-sn-glycerol 3-phosphate  (cytosol)

90. Phospholipase A1 (phosphatidate, n-C18:0) (periplasm) (rxn09128_c), EC 3.1.1.32
   H+ + ocdca + 2-octadecanoyl-sn-glycerol 3-phosphate → H2O + 1,2-dioctadecanoyl-sn-glycerol 3-phosphate  (cytosol)

91. CDP-diacylglycerol synthetase (n-C18:0) (rxn08311_c), EC 2.7.7.41
   CTP + 1,2-dioctadecanoyl-sn-glycerol 3-phosphate ⇌ PPi + H+ + CDP-1,2-dioctadecanoylglycerol  (cytosol)
   Genes: 1847728_._3_._peg_._1754

92. Phosphatidate phosphatase (n-C18:0) (rxn09067_c), EC 3.1.3.4
   H2O + 1,2-dioctadecanoyl-sn-glycerol 3-phosphate → Phosphate + H+ + 1,2-Diacyl-sn-glycerol dioctadecanoyl  (cytosol)

93. stearoyl-UDP-glucosyltransferase (monoglucosyl) (rxn10282_c)
   UDP-glucose + 1,2-Diacyl-sn-glycerol dioctadecanoyl → UDP + Monoglucosyl-1,2 distearoylglycerol  (cytosol)

94. stearoyl-UDP-glucosyltransferase (diglucosyl) (rxn10273_c)
   UDP-glucose + Monoglucosyl-1,2 distearoylglycerol → UDP + Diglucosyl-1,2 distearoylglycerol  (cytosol)

95. stearoyl-lipoteichoic acid synthesis (n=24), linked, unsubstituted (rxn10291_c), EC 2.7.8.12
   24 CDPglycerol + Diglucosyl-1,2 distearoylglycerol → 24 CMP + 24 H+ + Stearoyllipoteichoic acid (n=24), linked, unsubstituted  (cytosol)

96. stearoyl-lipoteichoic acid synthesis (n=24), unlinked, D-alanine substituted (rxn10318_c)
   24 ATP + 24 D-Alanine + Stearoyllipoteichoic acid (n=24), linked, unsubstituted → 24 PPi + 24 AMP + 48 H+ + Stearoyllipoteichoic acid (n=24), linked, D-alanine substituted  (cytosol)
   Genes: 1847728_._3_._peg_._276

97. stearoyl-lipoteichoic acid synthesis (n=24), linked, glucose substituted (rxn10300_c), EC 2.4.1.52
   24 UDP-glucose + Stearoyllipoteichoic acid (n=24), linked, unsubstituted → 24 UDP + Stearoyllipoteichoic acid (n=24), linked, glucose substituted  (cytosol)

98. stearoyl-lipoteichoic acid synthesis (n=24), linked, N-acetylglucosamine substituted (rxn10309_c), EC 2.7.8.-
   24 UDP-N-acetylglucosamine + Stearoyllipoteichoic acid (n=24), linked, unsubstituted → 24 UDP + Stearoyllipoteichoic acid (n=24), linked, N-acetyl-D-glucosamine  (cytosol)

99. NADH dehydrogenase (menaquinone-8 & 0 protons) (rxn08971_c), EC 1.6.5.3
   NADH + H+ + Menaquinone 8 → NAD + Menaquinol 8  (cytosol)
   Genes: 1847728_._3_._peg_._570

100. quinone reductase (rxn08976_c), EC 1.6.5.2, 1.6.5.3
   NADH + H+ + 2-Demethylmenaquinone 8 → NAD + 2-Demethylmenaquinol 8  (cytosol)
   Genes: 1847728_._3_._peg_._570

101. rxn02687 (rxn02687_c), EC 1.1.1.379, 1.2.1.-
   NAD + (R)-Mandelate ⇌ NADH + H+ + Benzoylformate  (cytosol)
   Genes: 1847728_._3_._peg_._1510

102. ATP:sedoheptulose 1-phosphotransferase (rxn02703_c), EC 2.7.1.3
   ATP + Volemulose ⇌ ADP + Sedoheptulose 1-phosphate  (cytosol)
   Genes: 1847728_._3_._peg_._753

103. reduced-riboflavin:NAD+ oxidoreductase (rxn08521_c), EC 1.5.1.30, 1.5.1.41
   NADH + 2 H+ + Riboflavin ⇌ NAD + Reduced riboflavin  (cytosol)
   Genes: 1847728_._3_._peg_._1699

104. 2-Acetolactate carboxy-lyase (rxn02113_c), EC 4.1.1.5
   H+ + ALCTT → CO2 + ACTN  (cytosol)
   Genes: 1847728_._3_._peg_._999

105. NAD kinase (dTTP) (rxn10060_c), EC 2.7.1.23
   NAD + TTP ⇌ NADP + H+ + dTDP  (cytosol)
   Genes: 1847728_._3_._peg_._1374

106. methionyl aminopeptidase (rxn12638_c)
   H2O + gly-pro-L → Glycine + L-Proline  (cytosol)
   Genes: (1847728_._3_._peg_._1241 or 1847728_._3_._peg_._1875) or 1847728_._3_._peg_._1268

107. FACOAL150(anteiso) (rxn05248_c), EC 6.2.1.3
   ATP + CoA + fa4 → PPi + AMP + fa4coa  (cytosol)
   Genes: 1847728_._3_._peg_._829 or 1847728_._3_._peg_._873

108. isotetradecanoyl-phosphatidate cytidylyltransferase (rxn10222_c), EC 2.7.7.41
   CTP + 1,2-diisotetradecanoyl-sn-glycerol 3-phosphate ⇌ PPi + H+ + CDP-1,2-diisotetradecanoylglycerol  (cytosol)
   Genes: 1847728_._3_._peg_._1754

109. lactate oxidation (rxn08792_c), EC 1.1.2.3
   L-Lactate + Ubiquinone-8 → Pyruvate + Ubiquinol-8  (cytosol)
   Genes: 1847728_._3_._peg_._1294 or 1847728_._3_._peg_._193 or 1847728_._3_._peg_._940

110. 2-Acetolactate pyruvate-lyase (carboxylating) (rxn02185_c), EC 2.2.1.6
   TPP + ALCTT ⇌ Pyruvate + 2-Hydroxyethyl-ThPP  (cytosol)
   Genes: 1847728_._3_._peg_._1000

111. Biuret amidohydrolase (rxn03848_c), EC 3.5.1.84
   H2O + H+ + Biuret ⇌ CO2 + NH3 + Urea  (cytosol)
   Genes: 1847728_._3_._peg_._1003 or 1847728_._3_._peg_._2203

112. D-ribose aldose-ketose-isomerase (rxn00798_c), EC 5.3.1.20
   D-Ribose ⇌ D-Ribulose  (cytosol)
   Genes: 1847728_._3_._peg_._1438

113. isopentadecanoyl-lipoteichoic acid synthesis (n=24), unlinked, D-alanine substituted (rxn10322_c)
   24 ATP + 24 D-Alanine + Isopentadecanoyllipoteichoic acid (n=24), linked, unsubstituted → 24 PPi + 24 AMP + 48 H+ + Isopentadecanoyllipoteichoic acid (n=24), linked, D-alanine substituted  (cytosol)
   Genes: 1847728_._3_._peg_._276

114. Undecaprenyl-diphospho-N-acetylmuramoyl-(N-acetylglucosamine)- (rxn03406_c), EC 6.3.1.2
   ATP + NH3 + Undecaprenyl-diphospho-N-acetylmuramoyl-(N-acetylglucosamine)-L-alanyl-D-glutamyl-L-lysyl-D-alanyl-D-alanine → ADP + Phosphate + H+ + Undecaprenyl-diphospho-N-acetylmuramoyl-(N-acetylglucosamine)-L-alanyl-D-glutaminyl-L-lysyl-D-alanyl-D-alanine  (cytosol)
   Genes: 1847728_._3_._peg_._1553

115. guanylate kinase (GMP:dATP) (rxn09562_c)
   H+ + dATP + GMP ⇌ GDP + dADP  (cytosol)
   Genes: 1847728_._3_._peg_._1706

116. rxn03282 (rxn03282_c), EC 1.1.1.1
   NAD + 5beta-Cholestane-3alpha,7alpha,26-triol ⇌ NADH + H+ + 3alpha,7alpha-Dihydroxy-5beta-cholestan-26-al  (cytosol)
   Genes: 1847728_._3_._peg_._1488 or 1847728_._3_._peg_._2084 or 1847728_._3_._peg_._769

117. Isomaltose 6-alpha-D-glucanohydrolase (rxn01259_c), EC 3.2.1.10
   H2O + Brachiose → 2 D-Glucose  (cytosol)
   Genes: 1847728_._3_._peg_._1892 or 1847728_._3_._peg_._326 or 1847728_._3_._peg_._420

118. Maltodextrin glucosidase (maltopentaose) (rxn08934_c)
   H2O + Maltopentaose ⇌ D-Glucose + Maltotetraose  (cytosol)
   Genes: 1847728_._3_._peg_._1892 or 1847728_._3_._peg_._326 or 1847728_._3_._peg_._420

119. D-Glucose-1-phosphate:D-glucose-1-phosphate 6-phosphotransferase (rxn00013_c), EC 2.7.1.41
   2 H+ + 2 Glucose-1-phosphate ⇌ D-Glucose + D-glucose-1,6-biphosphate  (cytosol)
   Genes: 1847728_._3_._peg_._310 or 1847728_._3_._peg_._837 or 1847728_._3_._peg_._846

120. Maltodextrin glucosidase (maltohexaose) (rxn08935_c)
   H2O + Maltohexaose ⇌ D-Glucose + Maltopentaose  (cytosol)
   Genes: 1847728_._3_._peg_._1892 or 1847728_._3_._peg_._326 or 1847728_._3_._peg_._420

121. Maltodextrin glucosidase (maltotetraose) (rxn08933_c)
   H2O + Maltotetraose ⇌ D-Glucose + Amylotriose  (cytosol)
   Genes: 1847728_._3_._peg_._1892 or 1847728_._3_._peg_._326 or 1847728_._3_._peg_._420

122. D-glucose aldose-ketose-isomerase (rxn00223_c), EC 5.3.1.5
   D-Glucose ⇌ D-Fructose  (cytosol)
   Genes: 1847728_._3_._peg_._2461